A KEGG organism pathway
Organism: Arcanobacterium hippocoleae (Prokaryotes > Bacteria > Actinomycetota > Arcanobacterium)
Derived from the reference map by orthology, which does not show that the pathway is active here.
Only part of this genome's gene assignments is listed here.

## Reactions
  Succinate <=> Fumarate. Quinone + Succinate <=> Hydroquinone + Fumarate (R02164, EC 1.3.5.1). Catalysed by succinate dehydrogenase flavoprotein subunit: RQN30_03955.
  Succinate semialdehyde => 4-Hydroxybutanoic acid. 4-Hydroxybutanoic acid + NADP+ <=> Succinate semialdehyde + H+ + NADPH (R09281, EC 1.1.1.-). Catalysed by succinate semialdehyde reductase (NADPH): RQN30_08715.
  Succinate => Succinyl-CoA. ATP + Succinate + CoA <=> ADP + Orthophosphate + Succinyl-CoA (R00405, EC 6.2.1.5). Catalysed by succinyl-CoA synthetase beta subunit: sucC (RQN30_03680).
  Isocitrate => cis-Aconitate. Isocitrate <=> cis-Aconitate + H2O (R01900, EC 4.2.1.3). Catalysed by aconitate hydratase A / 2-methylisocitrate dehydratase: acnA (RQN30_00625).
  cis-Aconitate => Citrate. Citrate <=> cis-Aconitate + H2O (R01325, EC 4.2.1.3). Catalysed by aconitate hydratase A / 2-methylisocitrate dehydratase: acnA.
  Acetyl-CoA <=> Acetyl phosphate. Acetyl-CoA + Orthophosphate <=> CoA + Acetyl phosphate (R00230, EC 2.3.1.8). Catalysed by phosphate acetyltransferase: pta (RQN30_03870).

Name of this pathway: Carbon fixation pathways in prokaryotes - Arcanobacterium hippocoleae
KEGG pathway ahx00720
Class: Metabolism > Energy metabolism

Carbon fixation is an important pathway for autotrophs living in various environments. Plants and cyanobacteria fix CO2 as organic compounds using solar energy mainly by the reductive pentose phosphate cycle (also called Calvin cycle, Calvin-Benson cycle, or Calvin-Benson-Bassham cycle). There are, at least, five additional carbon fixation pathways known to exist in autotrophic bacteria and archaea, which differ in reducing compounds, energy source, and oxygen sensitivity of enzymes. (i) The reductive citric acid cycle (Arnon-Buchanan cycle) is found in microaerophiles and anaerobes, such as green sulfur bacteria. In one complete turn of this cycle, four molecules of CO2 are fixed by the enzymes that are sensitive to oxygen, resulting in the production of one molecule of oxaloacetate, which is itself an intermediate of the cycle. (ii) The reductive acetyl-CoA pathway (Wood-Ljungdahl pathway) is found in strictly anaerobic bacteria and archaea (Proteobacteria, Planctomycetes, Spirochaetes, and Euryarchaeota), some of which are methane-forming. A bifunctional enzyme, carbon monoxide dehydrogenase/acetyl-CoA synthase, catalyzes the reactions from CO2 to CO and from CO2 to a methyl group, and then to generate acetyl-CoA. (iii) The 3-hydroxypropionate bicycle is found in some green non-sulphur bacteria of the family Chloroflexaceae. In one complete turn of this bicycle, three molecules of bicarbonate are converted into one molecule of pyruvate. In addition, this bicycle provides the secondary benefit of useful intermediates for biosynthesis: acetyl-CoA, glyoxylate, and succinyl-CoA. (iv) The hydroxypropionate-hydroxybutyrate cycle is found in aerobic Crenarchaeota, Acidianus, Metallosphaera, and Sulfolobales. Some of the intermediates and the carboxylation reactions are the same as in the 3-hydroxypropionate bicycle. One complete turn of this cycle generates two molecules of acetyl-CoA, one of which is reutilized in the the cycle and the other is removed for cell material biosynthesis. (v) The dicarboxylate-hydroxybutyrate cycle was named after its intermediates: succinate (a kind of dicarboxylate) and hydroxybutyrate. This cycle has been found only in Ignicoccus hospitals, a strictly anaerobic hyperthermophilic archaea. Recent genome study suggests that this cycle may exist in Desulfurococcales (to which Ignicoccus belongs) and Thermoproteales (a taxon close to the origin of archaea). The first half of the cycle, from acetyl-CoA to succinate-CoA, corresponds to the reductive citric acid cycle and the latter half of the cycle, from succinate-CoA to two molecules of acetyl-CoA, corresponds to the hydroxypropionate-hydroxybutyrate cycle.

## Modules complete in this genome
  Phosphate acetyltransferase-acetate kinase pathway, acetyl-CoA => acetate (M00579)
